Path2Models BMID000000141781: Benzoate degradation
Organism: Burkholderia sp. (strain CCGE1002)
29 reactions and 108 genes.
The model assigns no subsystems; reactions are grouped by the KEGG pathway of their KEGG reaction, so a group may be only a fragment of its pathway. Arrows are two-way because the pipeline did not curate directions.

reaction | equation | compartment | EC | gene rule | PMID
MNXR1863_i: (S)-3-Hydroxybutanoyl-CoA hydro-lyase | H2O + crotonoyl-CoA(4-) ⇌ (S)-3-hydroxybutanoyl-CoA(4-) | intracellular | 4.2.1.-, 4.2.1.116, 4.2.1.17, 4.2.1.55 | BC1002_0220 or BC1002_0553 or BC1002_2744 or MetaCyc_GJ7J_5840_MONOMER or MetaCyc_GJ7J_5863_MONOMER or MetaCyc_GJ7J_4140_MONOMER or MetaCyc_GJ7J_4154_MONOMER or MetaCyc_GJ7J_4285_MONOMER or MetaCyc_GJ7J_4286_MONOMER or MetaCyc_GJ7J_4381_MONOMER or MetaCyc_GJ7J_5055_MONOMER or MetaCyc_GJ7J_5619_MONOMER or MetaCyc_GJ7J_224_MONOMER or MetaCyc_GJ7J_388_MONOMER or MetaCyc_GJ7J_559_MONOMER or MetaCyc_GJ7J_993_MONOMER or MetaCyc_GJ7J_1338_MONOMER or MetaCyc_GJ7J_2263_MONOMER or MetaCyc_GJ7J_2803_MONOMER | -
MNXR5688_i: (S)-3-Hydroxybutanoyl-CoA:NADP+ oxidoreductase | H(+) + acetoacetyl-CoA(4-) + NADPH ⇌ (S)-3-hydroxybutanoyl-CoA(4-) + NADP(+) | intracellular | 1.1.1.157, 1.1.1.35 | BC1002_0984 or BC1002_5178 or BC1002_6721 or BC1002_0381 or BC1002_1473 or BC1002_1988 | -
MNXR230_i: 4-hydroxybenzoate,NADPH:oxygen oxidoreductase (3-hydroxylating) | H2O + 3,4-dihydroxybenzoate + NADP(+) ⇌ H(+) + 4-hydroxybenzoate + dioxygen + NADPH | intracellular | 1.14.13.2, 1.14.13.33 | BC1002_1648 or MetaCyc_GJ7J_1672_MONOMER | -
MNXR232_i: 4-Hydroxybenzoyl-CoA hydrolase | H2O + 4-hydroxybenzoyl-CoA(4-) ⇌ H(+) + CoA + 4-hydroxybenzoate | intracellular | 3.1.2.23 | BC1002_4976 or MetaCyc_GJ7J_5057_MONOMER | -
MNXR8588_i: 4-Hydroxybenzoate:CoA ligase (AMP-forming) | diphosphate(3-) + AMP + 4-hydroxybenzoyl-CoA(4-) ⇌ CoA + 4-hydroxybenzoate + ATP | intracellular | 6.2.1.27 | BC1002_4976 | -
MNXR14769_i: 4-hydroxybenzoate,NADH:oxygen oxidoreductase (3-hydroxylating) | H2O + 3,4-dihydroxybenzoate + NAD(+) ⇌ H(+) + NADH(2-) + 4-hydroxybenzoate + dioxygen | intracellular | 1.14.13.33 | BC1002_1648 | -
MNXR7517_i: benzene,NADH:oxygene 1,2-oxidoreductase | H(+) + NADH(2-) + benzene + dioxygen ⇌ cis-1,2-dihydrobenzene-1,2-diol + NAD(+) | intracellular | 1.14.12.3 | BC1002_3448 | -
MNXR989_i: (1R,6S)-1,6-dihydroxycyclohexa-2,4-diene-1-carboxylate:NAD+ oxidoreductase (decarboxylating) | NADH(2-) + CO(2) + catechol ⇌ (1R,6S)-1,6-dihydroxycyclohexa-2,4-diene-1-carboxylate + NAD(+) | intracellular | 1.3.1.25 | BC1002_6177 or MetaCyc_GJ7J_6273_MONOMER | -
MNXR986_i: R05621 | H(+) + NADH(2-) + benzoate + dioxygen ⇌ (1R,6S)-1,6-dihydroxycyclohexa-2,4-diene-1-carboxylate + NAD(+) | intracellular | 1.14.12.10 | BC1002_6178 or BC1002_6179 or BC1002_6180 or MetaCyc_GJ7J_6276_MONOMER or MetaCyc_GJ7J_6275_MONOMER | -
MNXR16233_i: R05622 | H(+) + benzoate + dioxygen + NADPH ⇌ (1R,6S)-1,6-dihydroxycyclohexa-2,4-diene-1-carboxylate + NADP(+) | intracellular | 1.14.12.10 | BC1002_6178 or BC1002_6179 or BC1002_6180 | -
MNXR353_i: acetaldehyde:NAD+ oxidoreductase (CoA-acetylating) | H(+) + NADH(2-) + acetyl-CoA(4-) ⇌ CoA + acetaldehyde + NAD(+) | intracellular | 1.2.1.10 | BC1002_4114 or BC1002_4721 or MetaCyc_GJ7J_5848_MONOMER or MetaCyc_GJ7J_6293_MONOMER or MetaCyc_GJ7J_6309_MONOMER or MetaCyc_GJ7J_6411_MONOMER or MetaCyc_GJ7J_3763_MONOMER or MetaCyc_GJ7J_4138_MONOMER or MetaCyc_GJ7J_4623_MONOMER or MetaCyc_GJ7J_5419_MONOMER or MetaCyc_GJ7J_5620_MONOMER or MetaCyc_GJ7J_886_MONOMER or MetaCyc_GJ7J_1166_MONOMER or MetaCyc_GJ7J_1660_MONOMER or MetaCyc_GJ7J_3049_MONOMER or MetaCyc_GJ7J_3237_MONOMER or MetaCyc_GJ7J_4193_MONOMER or MetaCyc_GJ7J_4801_MONOMER | -
MNXR2997_i: 4-hydroxy-2-oxopentanoate pyruvate-lyase (acetaldehyde-forming) | pyruvate + acetaldehyde ⇌ 4-hydroxy-2-oxopentanoate | intracellular | 4.1.3.39 | BC1002_4113 or BC1002_4720 or MetaCyc_GJ7J_4192_MONOMER or MetaCyc_GJ7J_4800_MONOMER or MetaCyc_GJ7J_3640_MONOMER | -
MNXR3976_i: R02601 | H2O + 2-Hydroxy-2,4-pentadienoate ⇌ 4-hydroxy-2-oxopentanoate | intracellular | 4.2.1.-, 4.2.1.80 | BC1002_4115 or BC1002_4722 or MetaCyc_GJ7J_3641_MONOMER or MetaCyc_GJ7J_4194_MONOMER or MetaCyc_GJ7J_4802_MONOMER | -
MNXR4119_i: Protocatechuate:oxygen 3,4-oxidoreductase (decyclizing) | 2 H(+) + 3-carboxy-cis,cis-muconate(3-) ⇌ 3,4-dihydroxybenzoate + dioxygen | intracellular | 1.13.11.3 | BC1002_5288 or BC1002_5289 or MetaCyc_GJ7J_5371_MONOMER or MetaCyc_GJ7J_5370_MONOMER | -
MNXR56771_i: Protocatechuate:oxygen 4,5-oxidoreductase (decyclizing) | H(+) + 4-Carboxy-2-hydroxymuconate semialdehyde ⇌ 3,4-dihydroxybenzoate + dioxygen | intracellular | 1.13.11.8 | BC1002_4345 or BC1002_4346 | -
MNXR1048_i: Catechol:oxygen 1,2-oxidoreductase(decyclizing) | 2 H(+) + cis,cis-muconate ⇌ catechol + dioxygen | intracellular | 1.13.11.1 | BC1002_2313 or BC1002_6195 or MetaCyc_GJ7J_2361_MONOMER | -
MNXR341_i: Acetyl-CoA:acetyl-CoA C-acetyltransferase | CoA + acetoacetyl-CoA(4-) ⇌ 2 acetyl-CoA(4-) | intracellular | 2.3.1.16, 2.3.1.9 | BC1002_0196 or BC1002_1214 or BC1002_1413 or BC1002_1419 or BC1002_1474 or BC1002_4068 or BC1002_4078 or BC1002_5652 | -
MNXR209_i: Succinyl-CoA:acetyl-CoA C-acyltransferase | CoA + 3-oxoadipyl-CoA(5-) ⇌ acetyl-CoA(4-) + succinyl-CoA(5-) | intracellular | 2.3.1.-, 2.3.1.16, 2.3.1.174 | BC1002_0382 | -
MNXR184_i: Succinyl-CoA:3-oxoadipate CoA-transferase | 3-oxoadipate + succinyl-CoA(5-) ⇌ 3-oxoadipyl-CoA(5-) + succinate(2-) | intracellular | 2.8.3.6 | BC1002_4571 or BC1002_4572 | -
MNXR15665_i: R04399 | (1E)-4-oxobut-1-ene-1,2,4-tricarboxylate + H2O ⇌ 2-hydroxy-4-oxobutane-1,2,4-tricarboxylate | intracellular | 4.2.1.-, 4.2.1.83 | BC1002_3309 | -
MNXR3939_i: 4-carboxy-4-hydroxy-2-oxoadipate oxaloacetate-lyase (pyruvate-forming) | pyruvate + oxaloacetate ⇌ 2-hydroxy-4-oxobutane-1,2,4-tricarboxylate | intracellular | 4.1.3.17, 4.1.3.- | BC1002_3310 or BC1002_4702 or MetaCyc_GJ7J_3380_MONOMER | -
MNXR7097_i: 4-hydroxy-4-methyl-2-oxoglutarate pyruvate-lyase (pyruvate-forming) | 2 pyruvate ⇌ 4-hydroxy-4-methyl-2-oxoglutarate(2-) | intracellular | 4.1.3.17 | BC1002_3310 or BC1002_4702 or MetaCyc_GJ7J_3380_MONOMER | -
MNXR3655_i: 2-Carboxy-2,5-dihydro-5-oxofuran-2-acetate lyase (decyclizing) | H(+) + 3-carboxy-cis,cis-muconate(3-) ⇌ 2-(carboxylatomethyl)-5-oxo-2,5-dihydro-2-furoate(2-) | intracellular | 5.5.1.2 | BC1002_4570 or MetaCyc_GJ7J_4650_MONOMER | -
MNXR228_i: 4-Carboxymuconolactone carboxy-lyase | H(+) + 2-(carboxylatomethyl)-5-oxo-2,5-dihydro-2-furoate(2-) ⇌ CO(2) + 5-oxo-4,5-dihydro-2-furylacetate | intracellular | 4.1.1.44 | BC1002_3270 or BC1002_4050 or BC1002_4568 or MetaCyc_GJ7J_6509_MONOMER or MetaCyc_GJ7J_3340_MONOMER or MetaCyc_GJ7J_4648_MONOMER | -
MNXR4008_i: 4-carboxymethylbut-3-en-4-olide enol-lactonohydrolase | H2O + 5-oxo-4,5-dihydro-2-furylacetate ⇌ H(+) + 3-oxoadipate | intracellular | 3.1.1.24 | BC1002_0214 or BC1002_4569 or MetaCyc_GJ7J_4649_MONOMER | -
MNXR3657_i: 5-oxo-2,5-dihydrofuran-2-acetate delta3-delat2-isomerase | 5-oxo-2,5-dihydro-2-furylacetate ⇌ 5-oxo-4,5-dihydro-2-furylacetate | intracellular | 5.3.3.4 | BC1002_2314 or MetaCyc_GJ7J_2362_MONOMER | -
MNXR9744_i: benzoate:CoA ligase (AMP-forming) | diphosphate(3-) + AMP + benzoyl-CoA ⇌ CoA + benzoate + ATP | intracellular | 6.2.1.25 | BC1002_1980 or MetaCyc_GJ7J_2013_MONOMER | -
MNXR3656_i: 2,5-Dihydro-5-oxofuran-2-acetate lyase (decyclizing) | H(+) + cis,cis-muconate ⇌ 5-oxo-2,5-dihydro-2-furylacetate | intracellular | 5.5.1.1 | BC1002_2315 or MetaCyc_GJ7J_2363_MONOMER | -
MNXR59574_i: R03966 | (3E)-2-oxohex-3-enedioate ⇌ (3E)-2-oxohex-3-enedioate | intracellular | 5.3.2.-, 5.3.2.6 | BC1002_3699 or BC1002_5122 | -